# Citrate cycle (TCA cycle) - Syntrophotalea carbinolica
KEGG pathway pca00020
Organism: Syntrophotalea carbinolica (Prokaryotes > Bacteria > Thermodesulfobacteriota > Syntrophotalea)
The steps and any description are KEGG's general ones. This genome's genes are matched to them by orthology.
Class: Metabolism > Carbohydrate metabolism

The citrate cycle (TCA cycle, Krebs cycle) is an important aerobic pathway for the final steps of the oxidation of carbohydrates and fatty acids. The cycle starts with acetyl-CoA, the activated form of acetate, derived from glycolysis and pyruvate oxidation for carbohydrates and from beta oxidation of fatty acids. The two-carbon acetyl group in acetyl-CoA is transferred to the four-carbon compound of oxaloacetate to form the six-carbon compound of citrate. In a series of reactions two carbons in citrate are oxidized to CO2 and the reaction pathway supplies NADH for use in the oxidative phosphorylation and other metabolic processes. The pathway also supplies important precursor metabolites including 2-oxoglutarate. At the end of the cycle the remaining four-carbon part is transformed back to oxaloacetate. According to the genome sequence data, many organisms seem to lack genes for the full cycle, but contain genes for specific segments.

Citrate cycle (TCA cycle, Krebs cycle) (module M00009, complete in this genome):
(1) Acetyl-CoA + Oxaloacetate <=> Citrate. Citrate + CoA <=> Acetyl-CoA + H2O + Oxaloacetate (R00351, EC 2.3.3.1). Catalysed by citrate synthase: gltA (Pcar_1991).
(2) Citrate <=> Isocitrate. Citrate <=> cis-Aconitate + H2O (R01325, EC 4.2.1.3). Catalysed by aconitate hydratase 2 / 2-methylisocitrate dehydratase: acnB (Pcar_2165). Then: Isocitrate <=> cis-Aconitate + H2O (R01900, EC 4.2.1.3). Catalysed by aconitate hydratase 2 / 2-methylisocitrate dehydratase: acnB. Alternatively: Citrate <=> Isocitrate (R01324, EC 4.2.1.3). Catalysed by aconitate hydratase 2 / 2-methylisocitrate dehydratase: acnB.
(3) Isocitrate => 2-Oxoglutarate. Isocitrate + NADP+ <=> Oxalosuccinate + NADPH + H+ (R01899, EC 1.1.1.42). Catalysed by isocitrate dehydrogenase: icd (Pcar_1038). Then: Oxalosuccinate <=> 2-Oxoglutarate + CO2 (R00268, EC 1.1.1.42). Catalysed by isocitrate dehydrogenase: icd. Alternatively: Isocitrate + NADP+ <=> 2-Oxoglutarate + CO2 + NADPH + H+ (R00267, EC 1.1.1.42). Catalysed by isocitrate dehydrogenase: icd. Alternatively: Isocitrate + NAD+ <=> 2-Oxoglutarate + CO2 + NADH + H+ (R00709, EC 1.1.1.41). Catalysed by isocitrate dehydrogenase (NAD+): Pcar_0575.
(4) 2-Oxoglutarate + Enzyme N6-(lipoyl)lysine => [Dihydrolipoyllysine-residue succinyltransferase] S-succinyldihydrolipoyllysine. 2-Oxoglutarate + Thiamin diphosphate <=> 3-Carboxy-1-hydroxypropyl-ThPP + CO2 (R00621, EC 1.2.4.2). Catalysed by 2-oxoglutarate dehydrogenase E1 component: sucA (Pcar_2940). Then: 3-Carboxy-1-hydroxypropyl-ThPP + Enzyme N6-(lipoyl)lysine <=> [Dihydrolipoyllysine-residue succinyltransferase] S-succinyldihydrolipoyllysine + Thiamin diphosphate (R03316, EC 1.2.4.2). Catalysed by 2-oxoglutarate dehydrogenase E1 component: sucA. Alternatively: 2-Oxoglutarate + Enzyme N6-(lipoyl)lysine <=> [Dihydrolipoyllysine-residue succinyltransferase] S-succinyldihydrolipoyllysine + CO2 (R01700, EC 1.2.4.2). Catalysed by 2-oxoglutarate dehydrogenase E1 component: sucA.
(5) [Dihydrolipoyllysine-residue succinyltransferase] S-succinyldihydrolipoyllysine <=> Succinyl-CoA + Enzyme N6-(dihydrolipoyl)lysine. Succinyl-CoA + Enzyme N6-(dihydrolipoyl)lysine <=> CoA + [Dihydrolipoyllysine-residue succinyltransferase] S-succinyldihydrolipoyllysine (R02570, EC 2.3.1.61). Catalysed by 2-oxoglutarate dehydrogenase E2 component (dihydrolipoamide succinyltransferase): sucB (Pcar_2941).
(6) Enzyme N6-(dihydrolipoyl)lysine <=> Enzyme N6-(lipoyl)lysine. Enzyme N6-(dihydrolipoyl)lysine + NAD+ <=> Enzyme N6-(lipoyl)lysine + NADH + H+ (R07618, EC 1.8.1.4). Catalysed by dihydrolipoyl dehydrogenase: lpdA-2 (Pcar_1486), acoL (Pcar_0347).
* Alternative to steps 4-5: 2-Oxoglutarate <=> Succinyl-CoA. 2 Reduced ferredoxin + Succinyl-CoA + CO2 + 2 H+ <=> 2 Oxidized ferredoxin + 2-Oxoglutarate + CoA (R01197, EC 1.2.7.11, 1.2.7.3). Catalysed by 2-oxoglutarate/2-oxoacid ferredoxin oxidoreductase subunit alpha: korA (Pcar_1030), vorA (Pcar_1545); 2-oxoglutarate/2-oxoacid ferredoxin oxidoreductase subunit beta: korB (Pcar_1029), vorB (Pcar_1546); 2-oxoglutarate ferredoxin oxidoreductase subunit delta: korD (Pcar_1031), vorD (Pcar_1544), Pcar_2248; 2-oxoglutarate ferredoxin oxidoreductase subunit gamma: vorC (Pcar_1547), korC (Pcar_1028).
(7) Succinyl-CoA <=> Succinate. ATP + Succinate + CoA <=> ADP + Orthophosphate + Succinyl-CoA (R00405, EC 6.2.1.5). Catalysed by succinyl-CoA synthetase alpha subunit: sucD (Pcar_0246); succinyl-CoA synthetase beta subunit: sucC (Pcar_0247).
(8) Succinate <=> Fumarate. Quinone + Succinate <=> Hydroquinone + Fumarate (R02164, EC 1.3.5.1). Catalysed by succinate dehydrogenase flavoprotein subunit: frdA (Pcar_0445); succinate dehydrogenase iron-sulfur subunit: frdB (Pcar_0444); succinate dehydrogenase cytochrome b subunit: frdC (Pcar_0446).
(9) Fumarate <=> (S)-Malate. (S)-Malate <=> Fumarate + H2O (R01082, EC 4.2.1.2). Catalysed by fumarate hydratase, class II: fumC (Pcar_0324).
(10) (S)-Malate <=> Oxaloacetate. (S)-Malate + NAD+ <=> Oxaloacetate + NADH + H+ (R00342, EC 1.1.1.37). Catalysed by malate dehydrogenase: mdh (Pcar_1037).

Pyruvate oxidation, pyruvate => acetyl-CoA (module M00307, complete in this genome):
(1) Pyruvate + Thiamin diphosphate => 2-(alpha-Hydroxyethyl)thiamine diphosphate. Reaction R00014. No gene is listed for this step.
(2) 2-(alpha-Hydroxyethyl)thiamine diphosphate + Enzyme N6-(lipoyl)lysine => [Dihydrolipoyllysine-residue acetyltransferase] S-acetyldihydrolipoyllysine + Thiamin diphosphate. Reaction R03270. No gene is listed for this step.
(3) [Dihydrolipoyllysine-residue acetyltransferase] S-acetyldihydrolipoyllysine <=> Acetyl-CoA + Enzyme N6-(dihydrolipoyl)lysine. Acetyl-CoA + Enzyme N6-(dihydrolipoyl)lysine <=> CoA + [Dihydrolipoyllysine-residue acetyltransferase] S-acetyldihydrolipoyllysine (R02569, EC 2.3.1.12). Catalysed by pyruvate dehydrogenase E2 component (dihydrolipoyllysine-residue acetyltransferase): acoC (Pcar_0345).
* Alternative to steps 1-3: Pyruvate => Acetyl-CoA. Pyruvate + CoA + NAD+ <=> Acetyl-CoA + CO2 + NADH + H+ (R00209, EC 1.2.1.104). Catalysed by dihydrolipoyl dehydrogenase: lpdA-2, acoL; pyruvate dehydrogenase E2 component (dihydrolipoyllysine-residue acetyltransferase): acoC. Alternatively: 2 Reduced ferredoxin + Acetyl-CoA + CO2 + 2 H+ <=> 2 Oxidized ferredoxin + Pyruvate + CoA (R01196, EC 1.2.7.1, 1.2.7.11). Catalysed by pyruvate ferredoxin oxidoreductase alpha subunit: Pcar_1239; pyruvate ferredoxin oxidoreductase beta subunit: Pcar_1240; pyruvate ferredoxin oxidoreductase gamma subunit: Pcar_1238; 2-oxoglutarate/2-oxoacid ferredoxin oxidoreductase subunit alpha: korA, vorA; 2-oxoglutarate/2-oxoacid ferredoxin oxidoreductase subunit beta: korB, vorB; pyruvate-ferredoxin/flavodoxin oxidoreductase: por-2 (Pcar_1034), por-1 (Pcar_0377). Alternatively: Pyruvate + CoA + Oxidized flavodoxin <=> Acetyl-CoA + CO2 + Reduced flavodoxin (R10866, EC 1.2.8.1). Catalysed by pyruvate-ferredoxin/flavodoxin oxidoreductase: por-2, por-1.
(4) Enzyme N6-(dihydrolipoyl)lysine <=> Enzyme N6-(lipoyl)lysine. Reaction R07618 (lpdA-2, acoL), as in step 6 of module M00009.

Further reactions:
* Oxaloacetate => Phosphoenolpyruvate. GTP + Oxaloacetate <=> GDP + Phosphoenolpyruvate + CO2 (R00431, EC 4.1.1.32). Catalysed by phosphoenolpyruvate carboxykinase (GTP): pckA (Pcar_1766).
* Oxaloacetate => Phosphoenolpyruvate. ITP + Oxaloacetate <=> IDP + Phosphoenolpyruvate + CO2 (R00726, EC 4.1.1.32). Catalysed by phosphoenolpyruvate carboxykinase (GTP): pckA.
* Pyruvate => Oxaloacetate. ATP + Pyruvate + HCO3- <=> ADP + Orthophosphate + Oxaloacetate (R00344, EC 6.4.1.1). Catalysed by pyruvate carboxylase: pyc (Pcar_1957).

Compounds on the reference map, across all species:
Pyruvate; Acetyl-CoA; 2-Oxoglutarate; Oxaloacetate; Succinate; Thiamin diphosphate; Phosphoenolpyruvate; Succinyl-CoA; Fumarate; (S)-Malate; Citrate; Isocitrate; cis-Aconitate; 2-(alpha-Hydroxyethyl)thiamine diphosphate; Oxalosuccinate; 3-Carboxy-1-hydroxypropyl-ThPP; Enzyme N6-(lipoyl)lysine; Enzyme N6-(dihydrolipoyl)lysine; [Dihydrolipoyllysine-residue succinyltransferase] S-succinyldihydrolipoyllysine; [Dihydrolipoyllysine-residue acetyltransferase] S-acetyldihydrolipoyllysine

Modules complete in this genome:
* Citrate cycle, first carbon oxidation, oxaloacetate => 2-oxoglutarate (M00010)
* Citrate cycle, second carbon oxidation, 2-oxoglutarate => oxaloacetate (M00011)
* Gluconeogenesis, oxaloacetate => fructose-6P (M00003)
* Citrate cycle (TCA cycle, Krebs cycle) (M00009)
* Pyruvate oxidation, pyruvate => acetyl-CoA (M00307)

Related pathways:
* Glycolysis / Gluconeogenesis; Ascorbate and aldarate metabolism; Fatty acid biosynthesis; Fatty acid degradation; Oxidative phosphorylation; Arginine biosynthesis; Alanine, aspartate and glutamate metabolism; Valine, leucine and isoleucine degradation; Tyrosine metabolism; D-Amino acid metabolism; Glyoxylate and dicarboxylate metabolism
